Organism: Oxalicibacterium faecigallinarum. Proteins placed by automatic annotation (unreviewed entries).

Sub-pathway: S-adenosyl-L-methionine from L-methionine
Step 1 of 1: methionine adenosyltransferase (EC 2.5.1.6). Genes: metK (GCM10008066_21150, A0A8J3AVI2)
  L-methionine + ATP + H2O = S-adenosyl-L-methionine + phosphate + diphosphate [RHEA:21080]

Pathway: S-adenosyl-L-methionine biosynthesis (amino-acid biosynthesis) in Oxalicibacterium faecigallinarum.
